Lipoprotein biosynthesis (diacylglyceryl transfer) in Bradyrhizobium centrolobii

Class: Protein modification. Proteins placed by automatic annotation (unreviewed entries).

Member: phosphatidylglycerol--prolipoprotein diacylglyceryl transferase (EC 2.5.1.145). Genes: lgt (AYJ54_21665, A0A176YGU0)
  L-cysteinyl-[prolipoprotein] + a 1,2-diacyl-sn-glycero-3-phospho-(1'-sn-glycerol) = an S-1,2-diacyl-sn-glyceryl-L-cysteinyl-[prolipoprotein] + sn-glycerol 1-phosphate + H(+) [RHEA:56712]
